Organism: Halomonas eurihalina. Proteins placed by automatic annotation (unreviewed entries).

Member: anhydro-N-acetylmuramic acid kinase (EC 2.7.1.170). Genes: anmK (FZZ93_13510, A0A5D9CVA2)
  1,6-anhydro-N-acetyl-beta-muramate + ATP + H2O = N-acetyl-D-muramate 6-phosphate + ADP + H(+) [RHEA:24952]

Pathway: 1,6-anhydro-N-acetylmuramate degradation (amino-sugar metabolism) in Halomonas eurihalina.
